A KEGG organism pathway
Organism: Rhodocytophaga rosea (Prokaryotes > Bacteria > Bacteroidota > Rhodocytophaga)
Genes are placed on KEGG's reference pathway by orthology. The organism may not use every step.

Reaction sequence 1
1) L-Aspartate => 4-Phospho-L-aspartate. ATP + L-Aspartate <=> ADP + 4-Phospho-L-aspartate (R00480, EC 2.7.2.4). Catalysed by aspartate kinase: GXP67_05010, GXP67_21905; bifunctional aspartokinase / homoserine dehydrogenase 1: thrA (GXP67_32330).
2) 4-Phospho-L-aspartate => L-Aspartate 4-semialdehyde. L-Aspartate 4-semialdehyde + Orthophosphate + NADP+ <=> 4-Phospho-L-aspartate + NADPH + H+ (R02291, EC 1.2.1.11). Catalysed by aspartate-semialdehyde dehydrogenase: GXP67_09565.
3) L-Aspartate 4-semialdehyde => (2S,4S)-4-Hydroxy-2,3,4,5-tetrahydrodipicolinate. L-Aspartate 4-semialdehyde + Pyruvate <=> (2S,4S)-4-Hydroxy-2,3,4,5-tetrahydrodipicolinate + H2O (R10147, EC 4.3.3.7). Catalysed by 4-hydroxy-tetrahydrodipicolinate synthase: GXP67_03605, GXP67_13340.
4) (2S,4S)-4-Hydroxy-2,3,4,5-tetrahydrodipicolinate => 2,3,4,5-Tetrahydrodipicolinate. 2,3,4,5-Tetrahydrodipicolinate + NAD+ + H2O <=> (2S,4S)-4-Hydroxy-2,3,4,5-tetrahydrodipicolinate + NADH + H+ (R04198, EC 1.17.1.8). Catalysed by 4-hydroxy-tetrahydrodipicolinate reductase: dapB (GXP67_02450). Alternatively: 2,3,4,5-Tetrahydrodipicolinate + NADP+ + H2O <=> (2S,4S)-4-Hydroxy-2,3,4,5-tetrahydrodipicolinate + NADPH + H+ (R04199, EC 1.17.1.8). Catalysed by 4-hydroxy-tetrahydrodipicolinate reductase: dapB.
5) 2,3,4,5-Tetrahydrodipicolinate <=> LL-2,6-Diaminoheptanedioate. LL-2,6-Diaminoheptanedioate + 2-Oxoglutarate <=> 2,3,4,5-Tetrahydrodipicolinate + L-Glutamate + H2O (R07613, EC 2.6.1.83). Catalysed by LL-diaminopimelate aminotransferase: GXP67_14975.
6) LL-2,6-Diaminoheptanedioate <=> meso-2,6-Diaminoheptanedioate (R02735, EC 5.1.1.7). Catalysed by diaminopimelate epimerase: GXP67_23945.
7) meso-2,6-Diaminoheptanedioate => L-Lysine. meso-2,6-Diaminoheptanedioate <=> L-Lysine + CO2 (R00451, EC 4.1.1.20). Catalysed by diaminopimelate decarboxylase: lysA (GXP67_28800).

Further reactions
- N-Succinyl-2-L-amino-6-oxoheptanedioate <=> N-Succinyl-LL-2,6-diaminoheptanedioate. N-Succinyl-LL-2,6-diaminoheptanedioate + 2-Oxoglutarate <=> N-Succinyl-2-L-amino-6-oxoheptanedioate + L-Glutamate (R04475, EC 2.6.1.17). Catalysed by acetylornithine/N-succinyldiaminopimelate aminotransferase: GXP67_31985.
- meso-2,6-Diaminoheptanedioate => UDP-N-acetylmuramoyl-L-alanyl-gamma-D-glutamyl-meso-2,6-diaminopimelate. ATP + UDP-N-acetylmuramoyl-L-alanyl-D-glutamate + meso-2,6-Diaminoheptanedioate <=> ADP + Orthophosphate + UDP-N-acetylmuramoyl-L-alanyl-gamma-D-glutamyl-meso-2,6-diaminopimelate (R02788, EC 6.3.2.13). Catalysed by UDP-N-acetylmuramoyl-L-alanyl-D-glutamate--2,6-diaminopimelate ligase: GXP67_31970.
- UDP-N-acetylmuramoyl-L-alanyl-gamma-D-glutamyl-meso-2,6-diaminopimelate => UDP-N-acetylmuramoyl-L-alanyl-D-glutamyl-6-carboxy-L-lysyl-D-alanyl-D-alanine. ATP + UDP-N-acetylmuramoyl-L-alanyl-gamma-D-glutamyl-meso-2,6-diaminopimelate + D-Alanyl-D-alanine <=> ADP + Orthophosphate + UDP-N-acetylmuramoyl-L-alanyl-D-glutamyl-6-carboxy-L-lysyl-D-alanyl-D-alanine (R04617, EC 6.3.2.10). Catalysed by Alr-MurF fusion protein: GXP67_25755; UDP-N-acetylmuramoyl-tripeptide--D-alanyl-D-alanine ligase: GXP67_06430.
- L-Homoserine <=> L-Aspartate 4-semialdehyde. L-Homoserine + NAD+ <=> L-Aspartate 4-semialdehyde + NADH + H+ (R01773, EC 1.1.1.3). Catalysed by homoserine dehydrogenase: GXP67_27360; bifunctional aspartokinase / homoserine dehydrogenase 1: thrA.
- L-Homoserine <=> L-Aspartate 4-semialdehyde. L-Homoserine + NADP+ <=> L-Aspartate 4-semialdehyde + NADPH + H+ (R01775, EC 1.1.1.3). Catalysed by homoserine dehydrogenase: GXP67_27360; bifunctional aspartokinase / homoserine dehydrogenase 1: thrA.

The pathway described above: Lysine biosynthesis - Rhodocytophaga rosea
KEGG pathway rhoz00300
Class: Metabolism > Amino acid metabolism

Modules complete in this genome
- Lysine biosynthesis, DAP aminotransferase pathway, aspartate => lysine (M00527)
